Coenzyme A biosynthesis in [Clostridium] scindens ATCC 35704

Class: Cofactor biosynthesis. Proteins placed by automatic annotation (unreviewed entries).

Sub-pathway: CoA from (R)-pantothenate
Step 1 of 5: pantothenate kinase (EC 2.7.1.33). Genes: coaX (HDCHBGLK_00889, B0NBK5)
  (R)-pantothenate + ATP = (R)-4'-phosphopantothenate + ADP + H(+) [RHEA:16373]
Step 3 of 5: phosphopantothenoylcysteine decarboxylase (EC 4.1.1.36); phosphopantothenate--cysteine ligase (CTP) (EC 6.3.2.5). Genes: coaBC (HDCHBGLK_02230, B0NIM0)
  N-[(R)-4-phosphopantothenoyl]-L-cysteine + H(+) = (R)-4'-phosphopantetheine + CO2 [RHEA:16793]
  (R)-4'-phosphopantothenate + L-cysteine + CTP = N-[(R)-4-phosphopantothenoyl]-L-cysteine + CMP + diphosphate + H(+) [RHEA:19397]
Step 4 of 5: pantetheine-phosphate adenylyltransferase (EC 2.7.7.3). Genes: coaD (HDCHBGLK_03085, B0NAI5)
  (R)-4'-phosphopantetheine + ATP + H(+) = 3'-dephospho-CoA + diphosphate [RHEA:19801]
Step 5 of 5: dephospho-CoA kinase (EC 2.7.1.24). Genes: coaE (HDCHBGLK_02905, B0NB24)
  3'-dephospho-CoA + ATP = ADP + CoA + H(+) [RHEA:18245]
